Organism: Utricularia gibba
Source: MapMan bin assignment (PLAZA 5.0)

CDK families (17):
unitig_22.g6175 unitig_26.g9847 unitig_746.g26827 unitig_60.g25591 unitig_26.g8967 unitig_749.g13790 unitig_899.g15564 unitig_699.g19601 unitig_8.g3428 unitig_27.g24906 unitig_699.g19227 unitig_26.g9792 unitig_22.g6334 unitig_749.g13438 unitig_22.g6106 unitig_26.g9675 unitig_26.g10383

Subgroup 2 (2):
unitig_37.g12747, unitig_46.g18475

Subgroup 3 (8):
unitig_0.g1633, unitig_748.g6994, unitig_747.g21409, unitig_0.g1403, unitig_0.g1404, unitig_699.g19888, unitig_2.g29674, unitig_750.g28459

Subgroup 4 (2):
unitig_62.g23904 unitig_749.g13666

Subgroup 5 (4):
unitig_899.g14728, unitig_736.g22732, unitig_747.g21969, unitig_0.g1495

Subgroup 6 (19):
unitig_0.g2325 unitig_749.g13936 unitig_747.g21609 unitig_52.g17383 unitig_46.g18308 unitig_748.g8353 unitig_26.g9000 unitig_46.g18283 unitig_8.g3790 unitig_26.g9295 unitig_26.g9917 unitig_0.g2802 unitig_748.g8562 unitig_748.g7342 unitig_749.g13543 unitig_749.g14110 unitig_747.g21866 unitig_0.g1523 unitig_37.g12680

Subgroup 7 (3):
unitig_32.g10963, unitig_46.g18243, unitig_748.g8140

Subgroup 8 (2):
unitig_22.g6614, unitig_52.g17148

CK-II heterodimer (6):
unitig_0.g1336, unitig_22.g5408, unitig_736.g22605, unitig_8.g3847, unitig_899.g14580, unitig_899.g14583

MapMan bin: Protein modification > phosphorylation > CMGC protein kinase superfamily
Identifier: 18.4.3
Parent bin: Protein modification > phosphorylation
Child terms with annotated genes: Protein modification > phosphorylation > CMGC protein kinase superfamily > CDK protein kinase families (17); Protein modification > phosphorylation > CMGC protein kinase superfamily > protein kinase (CLK/LAMMER) (2); Protein modification > phosphorylation > CMGC protein kinase superfamily > protein kinase (DYRK) (8); Protein modification > phosphorylation > CMGC protein kinase superfamily > protein kinase (GSK) (2); Protein modification > phosphorylation > CMGC protein kinase superfamily > protein kinase (SRPK) (4); Protein modification > phosphorylation > CMGC protein kinase superfamily > protein kinase (MAPK) (19); Protein modification > phosphorylation > CMGC protein kinase superfamily > protein kinase (RCK) (3); Protein modification > phosphorylation > CMGC protein kinase superfamily > protein kinase (STN) (2); Protein modification > phosphorylation > CMGC protein kinase superfamily > CK-II protein kinase heterodimer (6)
